Organism: Faecalibacillus intestinalis 14EGH31, genome GCF_015097455.1 (Erysipelotrichia); 4 of 11 orthologous groups of one pathway present.

- ThiD, Hydroxymethylpyrimidine/phosphomethylpyrimidine kinase (COG0351; EC 2.7.1.49;EC 2.7.4.7): Fi14EGH31_RS15200 (WP_227352050.1, 263 aa)
  4-amino-5-hydroxymethyl-2-methylpyrimidine + ATP = 4-amino-2-methyl-5-(phosphooxymethyl)pyrimidine + ADP + H(+); 4-amino-2-methyl-5-(phosphooxymethyl)pyrimidine + ATP = 4-amino-2-methyl-5-(diphosphooxymethyl)pyrimidine + ADP
- ThiI, Adenylyl- and sulfurtransferase ThiI (COG0301; EC 2.8.1.4): Fi14EGH31_RS08255 (WP_107029464.1, 398 aa)
  [ThiI sulfur-carrier protein]-S-sulfanyl-L-cysteine + a uridine in tRNA + 2 reduced [2Fe-2S]-[ferredoxin] + ATP + H(+) = [ThiI sulfur-carrier protein]-L-cysteine + a 4-thiouridine in tRNA + 2 oxidized [2Fe-2S]-[ferredoxin] + AMP + diphosphate
- ThiM, Hydroxyethylthiazole kinase (COG2145; EC 2.7.1.50): Fi14EGH31_RS10980 (WP_200764811.1, 273 aa)
  5-(2-hydroxyethyl)-4-methylthiazole + ATP = 4-methyl-5-(2-phosphooxyethyl)-thiazole + ADP + H(+)
- ThiN, Thiamine pyrophosphokinase (COG1564; EC 2.7.6.2): Fi14EGH31_RS11935 (WP_200764845.1, 198 aa)
  thiamine + ATP = thiamine diphosphate + AMP + H(+)
Not found in this genome: ThiC (COG0422), ThiS (COG2104), ThiE (COG0352), ThiG (COG2022), ThiH (COG1060), ThiL (COG0611), ThiR (COG1992)

Pathway or system: Thiamine biosynthesis.
